# Gastric acid secretion - Hylobates moloch (silvery gibbon)
KEGG pathway hmh04971
Organism: Hylobates moloch (silvery gibbon) (Eukaryotes > Animals > Mammals > Primates)
The steps and any description are KEGG's general ones. This genome's genes are matched to them by orthology.
Class: Organismal Systems > Digestive system

Gastric acid is a key factor in normal upper gastrointestinal functions, including protein digestion and calcium and iron absorption, as well as providing some protection against bacterial infections. The principal stimulants of acid secretion at the level of the parietal cell are histamine (paracrine), gastrin (hormonal), and acetycholine (ACh; neurocrine). Stimulation of acid secretion typically involves an initial elevation of intracellular calcium and cAMP, followed by activation of protein kinase cascades, which trigger the translocation of the proton pump, H+,K+-ATPase, from cytoplasmic tubulovesicles to the apical plasma membrane and thereby H+ secretion into the stomach lumen.

[Interactions and regulation (reference wiring, genes placed by orthology)]
Key: -> activation, -| inhibition, => induced expression, =| repressed expression, --- binding, -+- dissociation, ..> indirect effect, -/- lost interaction, ... state change.
Acetylcholine -> CHRM3
CHRM3 -> GNAQ
GNAQ -> PLCB4 group (PLCB4, PLCB1, PLCB3, PLCB2)
PLCB4 group -> D-myo-Inositol 1,4,5-trisphosphate
D-myo-Inositol 1,4,5-trisphosphate -> ITPR1/ITPR2/ITPR3
Diacylglycerol -> PLCB4 group; PRKCA/PRKCB/PRKCG
PRKCA/PRKCB/PRKCG -> EZR (phosphorylation)
EZR --- ACTG1/ACTB
GAST -> CCKBR
CCKBR -> GNAQ
Calcium cation -> CALML5 group (CALML5, CALML3, CALM3, CALML4, CALM2, CALM1, CALML6, 116466871 [CALM], 116467516 [CALM])
CALML5 group -> CAMK2G group (CAMK2G, CAMK2D, CAMK2A, CAMK2B); MYLK4/MYLK2/MYLK
SST -> SSTR2
SSTR2 -> GNAI3 group (GNAI3, GNAI1, 116464223 [GNAI], 116464225 [GNAI])
GNAI3 group -| ADCY1 group (ADCY1, ADCY2, ADCY3, ADCY4, ADCY5, ADCY6, ADCY7, ADCY8, ADCY9)
ADCY1 group -> 3',5'-Cyclic AMP
3',5'-Cyclic AMP -> PRKACG/PRKACB/PRKACA
3',5'-Cyclic AMP -> KCNE2/KCNQ1; KCNJ1 group (KCNJ1, KCNJ2, KCNJ10, KCNJ16) (indirect effect)
PRKACG/PRKACB/PRKACA -> EZR (phosphorylation)
Histamine -> HRH2
HRH2 -> 116463273 [GNAS] group (116463273 [GNAS], 116463274 [GNAS], 116463360 [GNAS], 116463361 [GNAS], 116812065 [GNAS])
116463273 [GNAS] group -> ADCY1 group

[Genes]
MYLK4 (116459824): myosin light chain kinase family member 4 isoform X1 [K00907; EC 2.7.11.18]
MYLK2 (116460949): myosin light chain kinase 2, skeletal/cardiac muscle [K00907; EC 2.7.11.18]
MYLK (116466848): myosin light chain kinase, smooth muscle isoform X3 [K00907; EC 2.7.11.18]
ATP1A4 (116469214): sodium/potassium-transporting ATPase subunit alpha-4 [K01539; EC 7.2.2.13]
ATP1A2 (116469215): sodium/potassium-transporting ATPase subunit alpha-2 [K01539; EC 7.2.2.13]
ATP1A1 (116469557): sodium/potassium-transporting ATPase subunit alpha-1 [K01539; EC 7.2.2.13]
ATP1A3 (116480604): sodium/potassium-transporting ATPase subunit alpha-3 isoform X1 [K01539; EC 7.2.2.13]
116456200: sodium/potassium-transporting ATPase subunit beta [K01540]
ATP1B2 (116459050): sodium/potassium-transporting ATPase subunit beta-2 [K01540]
ATP1B3 (116461629): sodium/potassium-transporting ATPase subunit beta-3 isoform X1 [K01540]
ATP1B1 (116473267): sodium/potassium-transporting ATPase subunit beta-1 [K01540]
ATP1B4 (116811385): protein ATP1B4 isoform X1 [K01540]
ATP4A (116478910): potassium-transporting ATPase alpha chain 1 isoform X2 [K01542; EC 7.2.2.19]
ATP4B (116467592): potassium-transporting ATPase subunit beta [K01543; EC 7.2.2.19]
116466871: calmodulin-1-like [K02183]
116467516: uncharacterized protein LOC116467516 [K02183]
CALML5 (116474613): calmodulin-like protein 5 [K02183]
CALML3 (116474621): calmodulin-like protein 3 [K02183]
CALM3 (116478308): calmodulin-3 [K02183]
CALML4 (116482339): calmodulin-like protein 4 isoform X1 [K02183]
CALM2 (116483146): calmodulin-2 isoform X1 [K02183]
CALM1 (116485193): calmodulin-1 isoform X2 [K02183]
CALML6 (116813883): calmodulin-like protein 6 [K02183]
PRKCA (116483969): protein kinase C alpha type [K02677; EC 2.7.11.13]
CHRM3 (116458043): muscarinic acetylcholine receptor M3 [K04131]
HRH2 (116471875): histamine H2 receptor isoform X2 [K04150]
CCKBR (116476592): gastrin/cholecystokinin type B receptor isoform X1 [K04195]
SSTR2 (116483558): somatostatin receptor type 2 isoform X2 [K04218]
PRKACG (116458418): LOW QUALITY PROTEIN: cAMP-dependent protein kinase catalytic subunit gamma [K04345; EC 2.7.11.11]
PRKACB (116469844): cAMP-dependent protein kinase catalytic subunit beta isoform X1 [K04345; EC 2.7.11.11]
PRKACA (116478588): cAMP-dependent protein kinase catalytic subunit alpha isoform X1 [K04345; EC 2.7.11.11]
CAMK2G (116459675): calcium/calmodulin-dependent protein kinase type II subunit gamma isoform X1 [K04515; EC 2.7.11.17]
CAMK2D (116463099): calcium/calmodulin-dependent protein kinase type II subunit delta isoform X2 [K04515; EC 2.7.11.17]
CAMK2A (116471714): calcium/calmodulin-dependent protein kinase type II subunit alpha isoform X1 [K04515; EC 2.7.11.17]
CAMK2B (116812488): calcium/calmodulin-dependent protein kinase type II subunit beta isoform X1 [K04515; EC 2.7.11.17]
116464223: guanine nucleotide-binding protein G(i) subunit alpha-2 isoform X1 [K04630]
116464225: guanine nucleotide-binding protein G(i) subunit alpha-2 [K04630]
GNAI3 (116469652): guanine nucleotide-binding protein G(i) subunit alpha-3 [K04630]
GNAI1 (116814165): guanine nucleotide-binding protein G(i) subunit alpha-1 [K04630]
116463273: guanine nucleotide-binding protein G(s) subunit alpha isoforms XLas isoform X1 [K04632]
116463274: neuroendocrine secretory protein 55 [K04632]
116463360: guanine nucleotide-binding protein G(s) subunit alpha isoforms XLas isoform X1 [K04632]
116463361: neuroendocrine secretory protein 55 [K04632]
116812065: guanine nucleotide-binding protein G(s) subunit alpha [K04632]
GNAQ (116475178): guanine nucleotide-binding protein G(q) subunit alpha [K04634]
KCNE2 (116482312): potassium voltage-gated channel Isk-related subfamily E member 2 [K04896]
KCNK2 (116457712): potassium channel subfamily K member 2 [K04913]
KCNK10 (116484886): potassium channel subfamily K member 10 isoform X1 [K04920]
KCNQ1 (116469141): potassium voltage-gated channel subfamily KQT member 1 isoform X1 [K04926]
ITPR1 (116466681): inositol 1,4,5-trisphosphate receptor type 1 isoform X1 [K04958]
ITPR2 (116472793): inositol 1,4,5-trisphosphate receptor type 2 [K04959]
ITPR3 (116459671): inositol 1,4,5-trisphosphate receptor type 3 isoform X1 [K04960]
KCNJ1 (116477484): potassium inwardly-rectifying channel subfamily J member 1 [K04995]
KCNJ2 (116483602): inward rectifier potassium channel 2 [K04996]
KCNJ10 (116469219): ATP-sensitive inward rectifier potassium channel 10 [K05003]
KCNJ16 (116483620): potassium inwardly-rectifying channel subfamily J member 16 [K05009]
CFTR (116810950): cystic fibrosis transmembrane conductance regulator [K05031; EC 5.6.1.6]
SST (116479954): somatostatin [K05237]
ACTG1 (116483336): actin, cytoplasmic 2 [K05692]
ACTB (116810841): actin, cytoplasmic 1 [K05692]
SLC9A1 (116813140): sodium/hydrogen exchanger 1 [K05742]
PLCB4 (116461202): 1-phosphatidylinositol 4,5-bisphosphate phosphodiesterase beta-4 isoform X1 [K05858; EC 3.1.4.11]
PLCB1 (116461370): 1-phosphatidylinositol 4,5-bisphosphate phosphodiesterase beta-1 isoform X2 [K05858; EC 3.1.4.11]
PLCB3 (116468938): 1-phosphatidylinositol 4,5-bisphosphate phosphodiesterase beta-3 [K05858; EC 3.1.4.11]
PLCB2 (116481969): 1-phosphatidylinositol 4,5-bisphosphate phosphodiesterase beta-2 isoform X6 [K05858; EC 3.1.4.11]
EZR (116473487): ezrin isoform X1 [K08007]
ADCY1 (116812469): adenylate cyclase type 1 [K08041; EC 4.6.1.1]
ADCY2 (116457100): LOW QUALITY PROTEIN: adenylate cyclase type 2 [K08042; EC 4.6.1.1]
ADCY3 (116480405): adenylate cyclase type 3 isoform X1 [K08043; EC 4.6.1.1]
ADCY4 (116484980): adenylate cyclase type 4 isoform X1 [K08044; EC 4.6.1.1]
ADCY5 (116466852): adenylate cyclase type 5 [K08045; EC 4.6.1.1]
ADCY6 (116461805): adenylate cyclase type 6 [K08046; EC 4.6.1.1]
ADCY7 (116471246): adenylate cyclase type 7 isoform X1 [K08047; EC 4.6.1.1]
ADCY8 (116813595): adenylate cyclase type 8 isoform X1 [K08048; EC 4.6.1.1]
ADCY9 (116462297): adenylate cyclase type 9 isoform X2 [K08049; EC 4.6.1.1]
GAST (116474836): gastrin [K13768]
SLC4A2 (116814537): anion exchange protein 2 [K13855]
SLC9A4 (116483821): sodium/hydrogen exchanger 4 [K13961]
SLC26A7 (116813410): anion exchange transporter [K13962]
CA2 (116813377): carbonic anhydrase 2 [K18245; EC 4.2.1.1]
PRKCB (116471147): protein kinase C beta type isoform X1 [K19662; EC 2.7.11.13]
PRKCG (116479165): protein kinase C gamma type [K19663; EC 2.7.11.13]
